A KEGG organism pathway
Organism: Desulfosarcina variabilis (Prokaryotes > Bacteria > Thermodesulfobacteriota > Desulfosarcina)
Projected from a reference pathway through KEGG orthologs, so not all of it need apply to this organism.
Only part of this genome's gene assignments is listed here.

Reactions:
- D-Glyceraldehyde 3-phosphate <=> Glycerone phosphate (R01015, EC 5.3.1.1). Catalysed by triosephosphate isomerase (TIM): Dvar_32170.
- D-Fructose 6-phosphate + D-Glyceraldehyde 3-phosphate <=> D-Erythrose 4-phosphate + D-Xylulose 5-phosphate (R01067, EC 2.2.1.1). Catalysed by transketolase: Dvar_79130.
- Sedoheptulose 7-phosphate + D-Glyceraldehyde 3-phosphate <=> D-Ribose 5-phosphate + D-Xylulose 5-phosphate (R01641, EC 2.2.1.1). Catalysed by transketolase: Dvar_79130.
- D-Xylulose 5-phosphate => D-Ribulose 5-phosphate. D-Ribulose 5-phosphate <=> D-Xylulose 5-phosphate (R01529, EC 5.1.3.1). Catalysed by ribulose-phosphate 3-epimerase: Dvar_41610.
- Oxaloacetate => (S)-Malate. (S)-Malate + NAD+ <=> Oxaloacetate + NADH + H+ (R00342, EC 1.1.1.37). Catalysed by malate dehydrogenase: Dvar_53490.
- Pyruvate => Phosphoenolpyruvate. ATP + Pyruvate + Orthophosphate <=> AMP + Phosphoenolpyruvate + Diphosphate (R00206, EC 2.7.9.1). Catalysed by pyruvate, orthophosphate dikinase: Dvar_09210.

This pathway is Carbon fixation in photosynthetic organisms - Desulfosarcina variabilis.
KEGG pathway dvr00710
Class: Metabolism > Energy metabolism

Modules complete in this genome:
- CAM (Crassulacean acid metabolism), light (M00169)
